Cellular respiration > pyruvate oxidation > mitochondrial pyruvate dehydrogenase complex > dihydrolipoamide dehydrogenase component E3
Coffea canephora, MapMan bin assignment (PLAZA 5.0)

Identifier: 2.2.1.3
Parent bin: Cellular respiration > pyruvate oxidation > mitochondrial pyruvate dehydrogenase complex

Genes assigned to this bin (1):
- Cc03_g00430
